Organism: Pisum sativum
Source: MapMan bin assignment (PLAZA 5.0)

Genes assigned to this bin (2):
- Psat5g112920
- Psat6g049640

MapMan bin: Redox homeostasis > enzymatic reactive oxygen scavenging > superoxide dismutase activities > iron superoxide dismutase (FSD)
Identifier: 10.2.1.1
Parent bin: Redox homeostasis > enzymatic reactive oxygen scavenging > superoxide dismutase activities
